# Protein translocation > nucleus > nucleocytoplasmic transport > cargo receptor activities > export karyopherin (XPO1)

Organism: Elaeis guineensis
Source: MapMan bin assignment (PLAZA 5.0)

Genes assigned to this bin (3):
- p5.00_sc00009_p0138
- p5.00_sc00038_p0083
- p5.00_sc00639_p0001

Identifier: 23.5.1.2.9
Parent bin: Protein translocation > nucleus > nucleocytoplasmic transport > cargo receptor activities
